# RNA degradation - Perca fluviatilis (European perch)
KEGG pathway pflt03018
Organism: Perca fluviatilis (European perch) (Eukaryotes > Animals > Fishes > other Teleostei)
Projected from a reference pathway through KEGG orthologs, so not all of it need apply to this organism.
Only part of this genome's gene assignments is listed here.
Class: Genetic Information Processing > Folding, sorting and degradation

## Genes
- pfkpa (120552128): 6-phosphofructokinase 1 [K00850; EC 2.7.1.11]
- pfkmb (120558169): 6-phosphofructokinase 1 [K00850; EC 2.7.1.11]
- 120558868: 6-phosphofructokinase 1 [K00850; EC 2.7.1.11]
- 120567865: 6-phosphofructokinase 1 [K00850; EC 2.7.1.11]
- pfkla (120569702): 6-phosphofructokinase 1 [K00850; EC 2.7.1.11]
- 120548124: polyribonucleotide nucleotidyltransferase [K00962; EC 2.7.7.8]
- parn (120562038): poly(A)-specific ribonuclease [K01148; EC 3.1.13.4]
- hspa9 (120566504): molecular chaperone DnaK [K04043]
- hspd1 (120569631): chaperonin GroEL [K04077; EC 5.6.1.7]
- exosc1 (120554448): exosome complex component CSL4 [K07573]
- exosc4 (120568855): exosome complex component RRP41 [K11600]
- cnot3a (120561611): CCR4-NOT transcription complex subunit 3 [K12580]
- 120571364: CCR4-NOT transcription complex subunit 3 [K12580]
- exosc8 (120543798): exosome complex component RRP43 [K12586]
- exosc6 (120563931): exosome complex component MTR3 [K12587]
- exosc10 (120559197): exosome complex exonuclease RRP6 [K12591; EC 3.1.13.-]
- mphosph6 (120563971): M-phase phosphoprotein 6, animal type [K12593]
- mtrex (120545992): ATP-dependent RNA helicase DOB1 [K12598; EC 5.6.2.6]
- skic2 (120571176): antiviral helicase SKI2 [K12599; EC 5.6.2.6]
- skic3 (120560084): superkiller protein 3 [K12600]
- skic8 (120563614): WD repeat-containing protein 61 [K12602]
- cnot1 (120564422): CCR4-NOT transcription complex subunit 1 [K12604]
- 120553634: CCR4-NOT transcription complex subunit 2 [K12605]
- cnot2 (120563545): CCR4-NOT transcription complex subunit 2 [K12605]
- ddx6 (120545433): ATP-dependent RNA helicase DDX6/DHH1 [K12614; EC 5.6.2.7]
- ddx61 (120562737): ATP-dependent RNA helicase DDX6/DHH1 [K12614; EC 5.6.2.7]
- 120571585: ATP-dependent RNA helicase DDX6/DHH1 [K12614; EC 5.6.2.7]
- xrn2 (120546931): 5'-3' exoribonuclease 2 [K12619; EC 3.1.13.-]
- lsm3 (120558044): U6 snRNA-associated Sm-like protein LSm3 [K12622]
- lsm4 (120566161): U6 snRNA-associated Sm-like protein LSm4 [K12623]
- lsm5 (120552659): U6 snRNA-associated Sm-like protein LSm5 [K12624]
- lsm6 (120567721): U6 snRNA-associated Sm-like protein LSm6 [K12625]
- lsm7 (120565176): U6 snRNA-associated Sm-like protein LSm7 [K12626]
- lsm8 (120553000): U6 snRNA-associated Sm-like protein LSm8 [K12627]
- pabpc4 (120549049): polyadenylate-binding protein [K13126]
- pabpc1l (120558577): polyadenylate-binding protein [K13126]
- pabpc1a (120562514): polyadenylate-binding protein [K13126]
- pabpc1b (120571037): polyadenylate-binding protein [K13126]
